Organism: Brassica napus
Source: MapMan bin assignment (PLAZA 5.0) (part 3 of 4)

Transcriptional regulation, continued:
A10p24170, A10p24400, A10p24410, A10p24460, A10p24560, A10p24870, A10p24990, A10p25040, A10p25120, A10p25290, A10p25320, A10p25390, A10p25420, A10p25490, A10p26190, A10p26240, A10p26450, A10p26460, A10p26490, A10p26540, A10p26700, A10p27010, A10p27060, A10p27290, A10p27400,
A10p27460, A10p27820, A10p27870, A10p27910, A10p27960, A10p27990, A10p28210, A10p28350, A10p28460, A10p28540, A10p28930, A10p28970, A10p29320, A10p29380, A10p29390, A10p29430, A10p29530, A10p29580, A10p29680, A10p29900, A10p29910, A10p30200, A10p30230, A10p30320, A10p30330,
A10p30580, A10p30600, A10p30700, A10p30740, A10p30800, A10p31370, A10p31390, A10p31430, A10p31460, A10p31670, A10p31680, A10p31780, A10p32290, A10p32300, A10p32380, A10p32420, A10p32520, A10p32780, A10p32880, A10p33220, A10p33310, A10p33530, BNapus_Darmor_BZH_scaffold_109p00170, BNapus_Darmor_BZH_scaffold_113p00070, BNapus_Darmor_BZH_scaffold_117p00050,
BNapus_Darmor_BZH_scaffold_118p00080, BNapus_Darmor_BZH_scaffold_118p00150, BNapus_Darmor_BZH_scaffold_119p00020, BNapus_Darmor_BZH_scaffold_119p00190, BNapus_Darmor_BZH_scaffold_119p00230, BNapus_Darmor_BZH_scaffold_122p00040, BNapus_Darmor_BZH_scaffold_122p00290, BNapus_Darmor_BZH_scaffold_129p00120, BNapus_Darmor_BZH_scaffold_129p00140, BNapus_Darmor_BZH_scaffold_133p00010, BNapus_Darmor_BZH_scaffold_133p00200, BNapus_Darmor_BZH_scaffold_133p00230, BNapus_Darmor_BZH_scaffold_145p00100, BNapus_Darmor_BZH_scaffold_145p00170, BNapus_Darmor_BZH_scaffold_146p00120, BNapus_Darmor_BZH_scaffold_162p00070, BNapus_Darmor_BZH_scaffold_162p00110, BNapus_Darmor_BZH_scaffold_208p00090, BNapus_Darmor_BZH_scaffold_208p00150, BNapus_Darmor_BZH_scaffold_208p00180, BNapus_Darmor_BZH_scaffold_209p00030, BNapus_Darmor_BZH_scaffold_209p00070, BNapus_Darmor_BZH_scaffold_232p00020, BNapus_Darmor_BZH_scaffold_232p00140, BNapus_Darmor_BZH_scaffold_241p00080,
BNapus_Darmor_BZH_scaffold_38p00100, BNapus_Darmor_BZH_scaffold_38p00200, BNapus_Darmor_BZH_scaffold_38p00250, BNapus_Darmor_BZH_scaffold_38p00420, BNapus_Darmor_BZH_scaffold_38p00570, BNapus_Darmor_BZH_scaffold_38p00590, BNapus_Darmor_BZH_scaffold_38p00700, BNapus_Darmor_BZH_scaffold_38p00760, BNapus_Darmor_BZH_scaffold_38p00800, BNapus_Darmor_BZH_scaffold_38p00960, BNapus_Darmor_BZH_scaffold_38p01140, BNapus_Darmor_BZH_scaffold_38p01280, BNapus_Darmor_BZH_scaffold_38p01350, BNapus_Darmor_BZH_scaffold_38p01720, BNapus_Darmor_BZH_scaffold_38p02080, BNapus_Darmor_BZH_scaffold_38p02120, BNapus_Darmor_BZH_scaffold_38p02230, BNapus_Darmor_BZH_scaffold_64p00010, BNapus_Darmor_BZH_scaffold_64p00090, BNapus_Darmor_BZH_scaffold_64p00130, BNapus_Darmor_BZH_scaffold_64p00150, BNapus_Darmor_BZH_scaffold_78p00060, BNapus_Darmor_BZH_scaffold_78p00100, BNapus_Darmor_BZH_scaffold_78p00260, BNapus_Darmor_BZH_scaffold_78p00350,
BNapus_Darmor_BZH_scaffold_78p00670, BNapus_Darmor_BZH_scaffold_78p00690, BNapus_Darmor_BZH_scaffold_78p00700, BNapus_Darmor_BZH_scaffold_78p00720, BNapus_Darmor_BZH_scaffold_78p00870, BNapus_Darmor_BZH_scaffold_78p00890, BNapus_Darmor_BZH_scaffold_78p01050, BNapus_Darmor_BZH_scaffold_97p00090, BNapus_Darmor_BZH_scaffold_97p00200, BNapus_Darmor_BZH_scaffold_97p00240, BNapus_Darmor_BZH_scaffold_97p00410, BNapus_Darmor_BZH_scaffold_99p00060, BNapus_Darmor_BZH_scaffold_99p00310, C01p00180, C01p00290, C01p00410, C01p00520, C01p00790, C01p01120, C01p01200, C01p01250, C01p01350, C01p01410, C01p01430, C01p01460,
C01p01470, C01p01480, C01p01520, C01p01590, C01p01690, C01p01770, C01p01880, C01p01920, C01p01930, C01p01940, C01p02000, C01p02160, C01p02230, C01p02300, C01p02360, C01p02370, C01p02390, C01p02490, C01p02530, C01p02680, C01p02700, C01p02760, C01p02970, C01p03140, C01p03390,
C01p03410, C01p03520, C01p03620, C01p03630, C01p03810, C01p03850, C01p04130, C01p04200, C01p04260, C01p04350, C01p04370, C01p04380, C01p04590, C01p04790, C01p04870, C01p05240, C01p05690, C01p05930, C01p05990, C01p06000, C01p06160, C01p06380, C01p06410, C01p06690, C01p06890,
C01p06970, C01p07140, C01p07270, C01p07280, C01p07310, C01p07320, C01p07330, C01p07350, C01p07360, C01p07370, C01p07380, C01p07390, C01p07400, C01p07410, C01p07450, C01p07960, C01p08650, C01p08880, C01p09040, C01p09130, C01p09150, C01p09500, C01p10050, C01p10310, C01p10360,
C01p10390, C01p10530, C01p10580, C01p10620, C01p10650, C01p10660, C01p10710, C01p10900, C01p10960, C01p10990, C01p11130, C01p11150, C01p11230, C01p11400, C01p11440, C01p11470, C01p11520, C01p11560, C01p11710, C01p11740, C01p11790, C01p11810, C01p11870, C01p11970, C01p12270,
C01p12620, C01p12750, C01p12870, C01p12920, C01p12930, C01p13000, C01p13500, C01p13570, C01p14000, C01p14900, C01p14930, C01p14950, C01p14960, C01p14980, C01p15250, C01p15260, C01p15360, C01p15470, C01p15780, C01p16210, C01p16350, C01p16950, C01p17200, C01p17280, C01p17480,
C01p18530, C01p18980, C01p19020, C01p19190, C01p19230, C01p19280, C01p19370, C01p19520, C01p19780, C01p19850, C01p19980, C01p20590, C01p20690, C01p20850, C01p20890, C01p20980, C01p21050, C01p21070, C01p21080, C01p21110, C01p21150, C01p21610, C01p21950, C01p21980, C01p22300,
C01p22690, C01p23380, C01p23520, C01p24300, C01p24320, C01p24340, C01p24360, C01p24380, C01p24400, C01p24410, C01p24550, C01p24560, C01p24640, C01p24940, C01p24970, C01p25280, C01p25390, C01p25670, C01p25800, C01p26440, C01p26730, C01p26820, C01p26890, C01p28270, C01p28370,
C01p28440, C01p29060, C01p29420, C01p29440, C01p29680, C01p29760, C01p29830, C01p29920, C01p30240, C01p30390, C01p30490, C01p30640, C01p31920, C01p32550, C01p32730, C01p33000, C01p33280, C01p33510, C01p33750, C01p34190, C01p34290, C01p35740, C01p35850, C01p36010, C01p36460,
C01p36710, C01p36960, C01p37150, C01p38720, C01p38980, C01p39320, C01p39580, C01p39630, C01p39640, C01p39720, C01p39950, C01p40670, C01p40700, C01p40710, C01p40750, C01p40870, C01p41370, C01p41570, C01p41620, C01p42080, C01p42220, C01p42330, C01p42370, C01p42940, C01p42970,
C01p43080, C01p43130, C01p43310, C01p43340, C01p43440, C01p43590, C01p43770, C01p44290, C01p44450, C01p44530, C01p44590, C01p44620, C01p44640, C01p44780, C01p44840, C01p45030, C01p45590, C01p45600, C01p45680, C01p45790, C01p46230, C01p46260, C01p46650, C01p47160, C01p47310,
C01p47340, C01p47470, C01p47540, C01p47940, C01p47950, C01p48160, C01p48430, C01p48490, C01p48940, C01p48950, C01p49290, C01p49320, C01p49370, C01p49390, C01p49490, C01p49920, C01p50320, C01p50460, C01p50540, C01p50640, C01p50710, C01p50740, C01p50780, C01p50790, C01p51550,
C01p52070, C01p52240, C01p52340, C01p52410, C01p52420, C01p53070, C02p00040, C02p00190, C02p00230, C02p00260, C02p00350, C02p00490, C02p00840, C02p01110, C02p01190, C02p01510, C02p01890, C02p01920, C02p02040, C02p02090, C02p02340, C02p02500, C02p02730, C02p02790, C02p02840,
C02p02850, C02p02940, C02p03000, C02p03030, C02p03210, C02p03260, C02p03540, C02p03640, C02p03750, C02p03780, C02p03800, C02p04040, C02p04210, C02p04250, C02p04280, C02p04350, C02p04500, C02p04830, C02p04920, C02p04940, C02p05270, C02p05690, C02p05740, C02p05760, C02p05780,
C02p05960, C02p05990, C02p06060, C02p06480, C02p06520, C02p06690, C02p06720, C02p07300, C02p07420, C02p07510, C02p07550, C02p07560, C02p07650, C02p08010, C02p08020, C02p08420, C02p08480, C02p08610, C02p08960, C02p08970, C02p09070, C02p09350, C02p09360, C02p09570, C02p09790,
C02p09880, C02p10010, C02p10020, C02p10160, C02p10370, C02p10500, C02p10730, C02p10770, C02p10990, C02p11190, C02p11200, C02p11220, C02p11380, C02p11390, C02p11430, C02p11530, C02p11610, C02p11640, C02p11670, C02p11680, C02p11850, C02p11860, C02p11870, C02p12110, C02p12120,
C02p12160, C02p12560, C02p12610, C02p12860, C02p12890, C02p12900, C02p12910, C02p12920, C02p13030, C02p13610, C02p13680, C02p13950, C02p14050, C02p14090, C02p14220, C02p14270, C02p14510, C02p14520, C02p14760, C02p14780, C02p14870, C02p15330, C02p15430, C02p15500, C02p16130,
C02p16750, C02p16830, C02p17740, C02p17800, C02p17930, C02p18120, C02p18490, C02p18570, C02p18580, C02p18750, C02p19310, C02p19610, C02p20150, C02p20230, C02p20320, C02p21470, C02p21710, C02p21760, C02p21800, C02p21990, C02p22010, C02p22020, C02p22470, C02p22720, C02p22850,
C02p23650, C02p23870, C02p24210, C02p24290, C02p24320, C02p24450, C02p24810, C02p24880, C02p25120, C02p25270, C02p25330, C02p25460, C02p25560, C02p25630, C02p25700, C02p25710, C02p25820, C02p25930, C02p26070, C02p26280, C02p26560, C02p26580, C02p26700, C02p26890, C02p26950,
C02p27110, C02p27480, C02p27790, C02p28060, C02p28410, C02p28880, C02p28910, C02p28960, C02p29220, C02p29300, C02p29550, C02p29950, C02p30130, C02p30350, C02p30450, C02p30610, C02p31050, C02p31300, C02p31320, C02p31400, C02p31430, C02p31580, C02p31850, C02p31890, C02p31930,
C02p32020, C02p32120, C02p32160, C02p32310, C02p32410, C02p32440, C02p32540, C02p32570, C02p32650, C02p32690, C02p32880, C02p32920, C02p33040, C02p33760, C02p34080, C02p34150, C02p34190, C02p34220, C02p34330, C02p34600, C02p35300, C02p35520, C02p35680, C02p35710, C02p35880,
C02p36610, C02p36740, C02p36880, C02p36980, C02p37100, C02p37660, C02p37860, C02p38020, C02p38220, C02p38350, C02p38630, C02p39080, C02p39200, C02p39260, C02p39290, C02p39820, C02p39930, C02p40020, C02p40260, C02p40480, C02p41240, C02p41290, C02p41930, C02p42330, C02p43320,
C02p43400, C02p44630, C02p44730, C02p44770, C02p46120, C02p46900, C02p47320, C02p47570, C02p47580, C02p47750, C02p47790, C02p47850, C02p48500, C02p48570, C02p48640, C02p48800, C02p48820, C02p48970, C02p49480, C02p49910, C02p49940, C02p49950, C02p50080, C02p50190, C02p50200,
C02p50220, C02p50620, C02p50720, C02p50930, C02p51200, C02p51380, C02p51470, C02p51650, C02p52060, C02p52330, C02p52340, C02p52580, C02p53200, C02p53290, C02p53350, C02p54400, C02p54470, C02p55090, C02p55130, C02p55650, C02p55980, C02p56000, C02p56080, C02p56290, C02p56410,
C02p56600, C02p56660, C02p56880, C02p57190, C02p57220, C02p57450, C02p57560, C02p57590, C02p57610, C02p57660, C02p57670, C02p57710, C02p57720, C02p57760, C02p57880, C02p58360, C02p58480, C02p58500, C02p58600, C02p58660, C02p58730, C02p58760, C02p58830, C02p59160, C02p59200,
C02p59360, C02p59500, C02p59760, C02p59780, C02p59820, C02p60050, C02p60770, C02p60930, C02p60940, C02p61010, C02p61090, C02p61100, C02p61130, C02p61180, C02p61210, C02p61250, C02p61280, C02p61510, C02p61520, C02p61560, C02p61580, C02p61590, C02p61610, C02p61660, C02p61690,
C02p61820, C02p61850, C02p61960, C02p62060, C02p62120, C02p62170, C02p62210, C02p62550, C02p62630, C02p62660, C02p62940, C02p63300, C02p63430, C02p63580, C02p63700, C02p63750, C02p63820, C02p63940, C02p64000, C02p64020, C02p64040, C02p64100, C02p64230, C02p64240, C02p64320,
C02p64350, C02p64470, C02p64480, C02p64560, C02p64660, C02p64710, C02p64820, C02p64840, C03p00040, C03p00110, C03p00120, C03p00210, C03p00490, C03p00750, C03p00970, C03p01190, C03p01350, C03p01530, C03p01680, C03p01720, C03p01890, C03p02020, C03p02030, C03p02200, C03p02470,
C03p02860, C03p03030, C03p03330, C03p03370, C03p03570, C03p03610, C03p03850, C03p04030, C03p04070, C03p04110, C03p04240, C03p04390, C03p04520, C03p04570, C03p04910, C03p04920, C03p04970, C03p05290, C03p05330, C03p05550, C03p05790, C03p06550, C03p06580, C03p06610, C03p06630,
C03p06740, C03p06900, C03p06970, C03p07180, C03p07250, C03p07320, C03p07330, C03p07570, C03p07600, C03p07960, C03p07980, C03p07990, C03p08080, C03p08160, C03p08270, C03p08550, C03p08600, C03p09080, C03p09160, C03p09600, C03p09620, C03p09900, C03p10190, C03p10400, C03p10410,
C03p10740, C03p11200, C03p11520, C03p12070, C03p12240, C03p12280, C03p12340, C03p12520, C03p12820, C03p13020, C03p13270, C03p13290, C03p14080, C03p14110, C03p14640, C03p14890, C03p14940, C03p15120, C03p15340, C03p15370, C03p15940, C03p16000, C03p16110, C03p16320, C03p16390,
C03p16710, C03p16920, C03p17210, C03p17360, C03p17780, C03p17880, C03p17900, C03p18240, C03p18270, C03p18430, C03p18720, C03p18730, C03p18740, C03p18820, C03p18830, C03p18920, C03p19330, C03p19400, C03p19610, C03p19680, C03p19690, C03p19800, C03p19880, C03p20040, C03p20080,
C03p20120, C03p20230, C03p20620, C03p20630, C03p20850, C03p20920, C03p21200, C03p21310, C03p21550, C03p21980, C03p22010, C03p22040, C03p22070, C03p22100, C03p22130, C03p22400, C03p22570, C03p22700, C03p22740, C03p22800, C03p22940, C03p23220, C03p23310, C03p23540, C03p23610,
C03p23850, C03p24010, C03p24190, C03p24260, C03p24380, C03p24410, C03p24430, C03p24800, C03p24990, C03p25210, C03p25700, C03p25710, C03p26170, C03p26370, C03p26490, C03p26740, C03p26810, C03p26820, C03p27000, C03p27050, C03p27080, C03p27150, C03p27160, C03p27470, C03p27890,
C03p27910, C03p28010, C03p28170, C03p28180, C03p28330, C03p28410, C03p28500, C03p28510, C03p28600, C03p28620, C03p28940, C03p29660, C03p29690, C03p29790, C03p29860, C03p29900, C03p29930, C03p30140, C03p30160, C03p30190, C03p30290, C03p30460, C03p30480, C03p30580, C03p30600,
C03p30650, C03p30720, C03p30750, C03p30880, C03p30970, C03p31070, C03p31130, C03p31410, C03p31440, C03p31600, C03p31680, C03p32120, C03p32130, C03p32240, C03p32350, C03p32530, C03p32580, C03p32620, C03p32810, C03p32870, C03p33150, C03p33610, C03p33750, C03p34160, C03p34520,
C03p34820, C03p35000, C03p35280, C03p35360, C03p35580, C03p35890, C03p36100, C03p36120, C03p36170, C03p36270, C03p36470, C03p37750, C03p38490, C03p38840, C03p39060, C03p39200, C03p39280, C03p39300, C03p39550, C03p39590, C03p39820, C03p39920, C03p39930, C03p40160, C03p40320,
C03p40420, C03p40610, C03p41070, C03p41220, C03p41720, C03p41770, C03p41990, C03p42130, C03p42190, C03p42320, C03p42660, C03p42760, C03p43030, C03p43280, C03p43490, C03p43700, C03p43780, C03p44210, C03p44220, C03p44620, C03p44630, C03p44660, C03p45050, C03p45460, C03p45530,
C03p45880, C03p45940, C03p46010, C03p46070, C03p46610, C03p46690, C03p46750, C03p46770, C03p46820, C03p47380, C03p47580, C03p47700, C03p47730, C03p47930, C03p47960, C03p48440, C03p48460, C03p48490, C03p48500, C03p48540, C03p48550, C03p48970, C03p49140, C03p49300, C03p49330,
C03p49430, C03p49500, C03p49630, C03p49970, C03p50250, C03p50300, C03p50440, C03p51060, C03p51250, C03p51270, C03p51280, C03p51380, C03p51610, C03p51640, C03p51650, C03p52690, C03p52720, C03p52770, C03p53030, C03p53070, C03p53260, C03p53360, C03p53380, C03p53410, C03p53610,
C03p53810, C03p54050, C03p54220, C03p54910, C03p55320, C03p55380, C03p55790, C03p55850, C03p56030, C03p57020, C03p57440, C03p57500, C03p57610, C03p57860, C03p57890, C03p58040, C03p58850, C03p58980, C03p59080, C03p59270, C03p59530, C03p59720, C03p59810, C03p59880, C03p60110,
C03p60120, C03p60190, C03p60310, C03p60360, C03p60390, C03p60460, C03p60680, C03p60760, C03p60850, C03p60870, C03p60990, C03p61030, C03p61050, C03p61060, C03p61090, C03p61370, C03p61420, C03p61730, C03p61950, C03p62210, C03p62650, C03p62970, C03p63290, C03p63300, C03p63330,
C03p63530, C03p63730, C03p64410, C03p64450, C03p64510, C03p64560, C03p64610, C03p64780, C03p65040, C03p65050, C03p65230, C03p65260, C03p65550, C03p67020, C03p67530, C03p69030, C03p69170, C03p69220, C03p69830, C03p69870, C03p70240, C03p70300, C03p70750, C03p70760, C03p71670,
C03p71830, C03p71940, C03p72120, C03p72310, C03p72350, C03p72530, C03p72830, C03p72920, C03p72930, C03p73110, C03p73150, C03p73270, C03p73310, C03p73640, C03p73710, C03p73840, C03p73880, C03p74040, C03p74430, C03p74520, C03p74550, C03p74700, C03p74770, C03p74850, C03p75000,
C03p75010, C03p75030, C03p75060, C03p75330, C03p75550, C03p75660, C03p76060, C03p76270, C03p76420, C03p76460, C03p76470, C03p76680, C03p77180, C03p77380, C03p77400, C03p77430, C03p77560, C03p77830, C03p77860, C03p78320, C03p78610, C03p78760, C03p78900, C03p78980, C03p79110,
C03p79210, C03p79220, C03p79240, C03p79500, C03p79570, C03p79760, C03p79800, C03p79910, C03p79920, C03p80070, C03p80100, C03p80130, C03p80350, C03p80720, C03p80970, C03p81420, C03p81460, C03p81520, C03p81530, C03p81550, C03p81630, C03p83080, C03p83320, C03p83350, C03p83560,
C03p83570, C03p83590, C03p83610, C03p83620, C03p83650, C03p83710, C03p84260, C03p84340, C03p84480, C03p84720, C03p84840, C03p84870, C03p85250, C03p85590, C03p85660, C03p85700, C03p85810, C03p86330, C03p86580, C03p86920, C03p87020, C03p87060, C03p87190, C03p87260, C03p87270,
C03p87520, C03p87600, C03p87660, C03p87680, C03p87770, C03p87840, C03p88360, C03p88430, C03p88720, C03p88840, C03p88990, C03p89620, C03p90050, C03p90060, C03p90200, C03p90250, C03p90460, C03p90710, C03p90740, C03p91190, C03p91430, C03p91800, C03p91940, C03p92040, C03p92260,
C03p92740, C03p92930, C03p92940, C03p92950, C03p93370, C04p00040, C04p00080, C04p00090, C04p00420, C04p00620, C04p00630, C04p00720, C04p00840, C04p00850, C04p00890, C04p01020, C04p01100, C04p01110, C04p01130, C04p01180, C04p01260, C04p01350, C04p01400, C04p01420, C04p01540,
C04p01550, C04p01690, C04p01720, C04p01820, C04p02000, C04p02040, C04p02100, C04p02130, C04p02220, C04p02350, C04p02410, C04p02430, C04p02650, C04p02880, C04p03150, C04p03360, C04p03420, C04p03430, C04p03550, C04p03570, C04p03580, C04p03590, C04p03810, C04p03850, C04p04040,
C04p04080, C04p04120, C04p04210, C04p04230, C04p04510, C04p05690, C04p05750, C04p05840, C04p05860, C04p05910, C04p05990, C04p06380, C04p06390, C04p06400, C04p06570, C04p06600, C04p06670, C04p06730, C04p06790, C04p06930, C04p07100, C04p07170, C04p07280, C04p07600, C04p07630,
C04p07760, C04p07770, C04p07780, C04p08750, C04p09050, C04p09230, C04p09430, C04p09460, C04p09600, C04p10190, C04p10320, C04p10360, C04p10600, C04p10740, C04p11020, C04p11080, C04p11530, C04p11620, C04p11680, C04p11850, C04p12130, C04p12140, C04p12150, C04p12170, C04p12230,
C04p12310, C04p12660, C04p12750, C04p12910, C04p12950, C04p13890, C04p13930, C04p13940, C04p14020, C04p14030, C04p14200, C04p14280, C04p15130, C04p15150, C04p15180, C04p15220, C04p15470, C04p15480, C04p15630, C04p16630, C04p16930, C04p17180, C04p17270, C04p17370, C04p17520,
C04p17890, C04p17910, C04p18170, C04p18950, C04p18960, C04p19040, C04p19170, C04p19190, C04p19200, C04p19300, C04p19420, C04p19790, C04p19890, C04p20080, C04p20110, C04p20150, C04p20260, C04p20480, C04p21140, C04p21880, C04p21890, C04p22310, C04p22700, C04p22720, C04p22830,
C04p22930, C04p23130, C04p23150, C04p23340, C04p23350, C04p23720, C04p24270, C04p24530, C04p25050, C04p26040, C04p26280, C04p27660, C04p28290, C04p29240, C04p30140, C04p30740, C04p30890, C04p30990, C04p31030, C04p31150, C04p31430, C04p31460, C04p31470, C04p31480, C04p31630,
C04p32010, C04p32030, C04p32080, C04p32410, C04p33510, C04p33620, C04p33710, C04p33730, C04p33800, C04p34230, C04p34470, C04p34560, C04p34770, C04p34830, C04p35030, C04p35360, C04p35500, C04p35520, C04p35560, C04p35570, C04p35580, C04p35670, C04p35720, C04p35840, C04p35940,
C04p36010, C04p36020, C04p36580, C04p36810, C04p37210, C04p37470, C04p37650, C04p37930, C04p38070, C04p38120, C04p38890, C04p38940, C04p39250, C04p40020, C04p40950, C04p40960, C04p41000, C04p41220, C04p41310, C04p41420, C04p41630, C04p41820, C04p42280, C04p42350, C04p42810,
C04p43490, C04p43940, C04p43960, C04p43970, C04p44000, C04p45050, C04p45310, C04p46020, C04p46060, C04p46090, C04p46230, C04p46370, C04p46390, C04p46400, C04p46660, C04p46670, C04p46750, C04p46760, C04p46770, C04p47020, C04p47040, C04p47060, C04p47170, C04p47240, C04p47250,
C04p47360, C04p48100, C04p48180, C04p48310, C04p48350, C04p48450, C04p48550, C04p49330, C04p49440, C04p49990, C04p50460, C04p50580, C04p50780, C04p51030, C04p51260, C04p51380, C04p51560, C04p51780, C04p51790, C04p51920, C04p52060, C04p52080, C04p52090, C04p52140, C04p52570,
C04p52590, C04p52630, C04p52680, C04p52970, C04p52980, C04p53100, C04p53610, C04p53790, C04p54030, C04p54170, C04p54270, C04p54280, C04p54310, C04p54320, C04p54350, C04p54550, C04p54730, C04p55160, C04p55290, C04p55300, C04p55670, C04p55850, C04p56570, C04p57310, C04p57350,
C04p57480, C04p57680, C04p57700, C04p57800, C04p57820, C04p57890, C04p58020, C04p58170, C04p58750, C04p59010, C04p59160, C04p59230, C04p59330, C04p59350, C04p59520, C04p59640, C04p59750, C04p60680, C04p60720, C04p60730, C04p60740, C04p60830, C04p60850, C04p61020, C04p61050,
C04p61060, C04p61100, C04p61140, C04p61150, C04p61200, C04p61210, C04p61400, C04p61750, C04p61930, C04p62300, C04p62420, C04p63010, C04p63150, C04p63200, C04p63280, C04p63380, C04p63430, C04p63570, C04p63760, C04p63920, C04p63950, C04p64010, C04p64020, C04p64110, C04p64180,
C04p64250, C04p64340, C04p64560, C04p64570, C04p64660, C04p64990, C04p65080, C04p65100, C04p65110, C04p65120, C04p65390, C04p65560, C04p65670, C04p65900, C04p66040, C04p66180, C04p66310, C04p66420, C04p66710, C04p67870, C04p67920, C04p68060, C04p68140, C04p68290, C04p68310,
C04p68440, C04p68500, C04p68520, C04p68700, C04p68760, C04p68780, C04p68850, C04p68960, C04p69560, C04p69600, C04p69670, C04p69680, C04p69690, C04p69700, C04p69900, C04p69950, C04p69980, C04p70010, C04p70020, C04p70060, C04p70150, C04p70310, C04p70460, C04p70490, C04p70920,
C04p71210, C04p71270, C04p71300, C04p71330, C04p71370, C04p71390, C04p71540, C04p71550, C04p71560, C04p71600, C04p71750, C04p71850, C04p71890, C04p72060, C04p72160, C04p72200, C04p72260, C04p72320, C04p72420, C04p72450, C04p72490, C04p72610, C04p72650, C04p72870, C04p73010,
C05p00100, C05p00110, C05p00280, C05p00500, C05p00690, C05p00700, C05p00780, C05p00880, C05p00910, C05p00930, C05p00950, C05p00970, C05p00980, C05p00990, C05p01000, C05p01010, C05p01020, C05p01040, C05p01120, C05p01660, C05p01970, C05p02150, C05p02180, C05p02270, C05p02290,
C05p02560, C05p03180, C05p03460, C05p03750, C05p03790, C05p03980, C05p04070, C05p04130, C05p04200, C05p04280, C05p04320, C05p04350, C05p04460, C05p04490, C05p04500, C05p04550, C05p05530, C05p05640, C05p05950, C05p06030, C05p06050, C05p06390, C05p06480, C05p06570, C05p07020

MapMan bin: RNA biosynthesis
Identifier: 15
Child terms with annotated genes: RNA biosynthesis > DNA-dependent RNA polymerase (Pol) complexes (108); RNA biosynthesis > RNA polymerase I-dependent transcription (24); RNA biosynthesis > RNA polymerase II-dependent transcription (568); RNA biosynthesis > RNA polymerase III-dependent transcription (68); RNA biosynthesis > transcriptional regulation (6638); RNA biosynthesis > organelle machinery (185)
